Pathway: Penicillin and cephalosporin biosynthesis - Tardiphaga sp. 709
KEGG pathway tard00311
Organism: Tardiphaga sp. 709 (Prokaryotes > Bacteria > Alphaproteobacteria > Tardiphaga)
Derived from the reference map by orthology, which does not show that the pathway is active here.
Only part of this genome's gene assignments is listed here.
Class: Metabolism > Biosynthesis of other secondary metabolites

Reactions
* Penicillin => Penicilloic acid. Penicillin + H2O <=> Penicilloic acid (R06363, EC 3.5.2.6). Catalysed by beta-lactamase class A: bla (RSO67_28275).
